Phytohormone action > signalling peptides > CRP (cysteine-rich-peptide) category > EC1-peptide activity > EC1-precursor polypeptide
Spirodela polyrhiza, MapMan bin assignment (PLAZA 5.0)

Identifier: 11.10.2.5.1
Parent bin: Phytohormone action > signalling peptides > CRP (cysteine-rich-peptide) category > EC1-peptide activity

Genes assigned to this bin (6):
- Spipo0G0117300
- Spipo0G0155600
- Spipo0G0155700
- Spipo0G0183000
- Spipo1G0019000
- Spipo4G0112300
